Glycolysis in Streptomyces cupreus

Class: Carbohydrate degradation. Proteins placed by automatic annotation (unreviewed entries).

Sub-pathway: D-glyceraldehyde 3-phosphate and glycerone phosphate from D-glucose
Step 2 of 4: glucose-6-phosphate isomerase (EC 5.3.1.9). Genes: pgi (H4N64_08800, A0A7X1J188), pgi (H4N64_01900, A0A7X1M983)
  alpha-D-glucose 6-phosphate = beta-D-fructose 6-phosphate [RHEA:11816]
Step 3 of 4: diphosphate--fructose-6-phosphate 1-phosphotransferase (EC 2.7.1.90). Genes: pfp (H4N64_23535, A0A7X1MB82), pfp (H4N64_37155, A0A7X1MFT5)
  beta-D-fructose 6-phosphate + diphosphate = beta-D-fructose 1,6-bisphosphate + phosphate + H(+) [RHEA:13613]
Step 3 of 4: 6-phosphofructokinase (EC 2.7.1.11). Genes: pfkA (H4N64_13675, A0A7X1J1Z0), pfkA (H4N64_26435, A0A7X1J6G2)
  beta-D-fructose 6-phosphate + ATP = beta-D-fructose 1,6-bisphosphate + ADP + H(+) [RHEA:16109]
Step 4 of 4: fructose-bisphosphate aldolase (EC 4.1.2.13). Genes: fbaA (H4N64_18760, A0A7X1M9U2)
  beta-D-fructose 1,6-bisphosphate = D-glyceraldehyde 3-phosphate + dihydroxyacetone phosphate [RHEA:14729]

Sub-pathway: D-glyceraldehyde 3-phosphate from glycerone phosphate
Step 1 of 1: triose-phosphate isomerase (EC 5.3.1.1). Genes: tpiA (H4N64_08780, A0A7X1J005)
  D-glyceraldehyde 3-phosphate = dihydroxyacetone phosphate [RHEA:18585]

Sub-pathway: pyruvate from D-glyceraldehyde 3-phosphate
Step 2 of 5: phosphoglycerate kinase (EC 2.7.2.3). Genes: pgk (H4N64_08775, A0A7X1IZZ6)
  (2R)-3-phosphoglycerate + ATP = (2R)-3-phospho-glyceroyl phosphate + ADP [RHEA:14801]
Step 3 of 5: phosphoglycerate mutase (2,3-diphosphoglycerate-dependent) (EC 5.4.2.11); phosphoglycerate mutase (2,3-diphosphoglycerate-independent) (EC 5.4.2.12). Genes: gpmA (H4N64_21215, A0A7X1MAA7)
  (2R)-2-phosphoglycerate = (2R)-3-phosphoglycerate [RHEA:15901]
Step 4 of 5: phosphopyruvate hydratase (EC 4.2.1.11). Genes: eno (H4N64_37380, A0A7X1MDL3)
  (2R)-2-phosphoglycerate = phosphoenolpyruvate + H2O [RHEA:10164]
Step 5 of 5: pyruvate kinase (EC 2.7.1.40). Genes: pyk (H4N64_30680, A0A7X1J7V1), pyk (H4N64_26450, A0A7X1J8F0)
  pyruvate + ATP = phosphoenolpyruvate + ADP + H(+) [RHEA:18157]
